EMBL GEMs Treponema pallidum subsp pallidum str Sea 81 4: Folate Metabolism
Organism: Treponema pallidum subsp pallidum str Sea 81 4
6 reactions and 1 gene.
The model file names no subsystems; reactions are grouped by the subsystem or pathway that their identifiers have in BiGG, VMH, KEGG or MetaCyc, so a group may be only a fragment of its pathway.

1. Dihydrofolate reductase (DHFOR2)
   7,8-Dihydrofolate + NADP+ <-> NADPH + Folate  (cytosol)

2. Glycolaldehyde dehydrogenase (GCALDD), EC 1.2.1.21
   Glycolaldehyde + H2O + NAD+ -> Glycolate + 2 H+ + NADH  (cytosol)

3. Methylenetetrahydrofolate dehydrogenase (NADP) (MTHFD), EC 1.5.1.5
   5,10-Methylenetetrahydrofolate + NADP+ <-> 5,10-Methenyltetrahydrofolate + NADPH  (cytosol)
   Genes: WP_010882177.1

4. Methenyltetrahydrofolate cyclohydrolase (MTHFC), EC 3.5.4.9
   H2O + 5,10-Methenyltetrahydrofolate <-> 10-Formyltetrahydrofolate + H+  (cytosol)
   Genes: WP_010882177.1

5. Formyltetrahydrofolate deformylase (FTHFD), EC 3.5.1.10
   10-Formyltetrahydrofolate + H2O -> Formate + H+ + 5,6,7,8-Tetrahydrofolate  (cytosol)

6. Methylenetetrahydrofolate dehydrogenase  NAD (MTHFD2i), EC 1.5.1.15
   5,10-Methylenetetrahydrofolate + NAD+ -> 5,10-Methenyltetrahydrofolate + NADH  (cytosol)
   Genes: WP_010882177.1